Biosynthesis of various plant secondary metabolites - Deinococcus puniceus
KEGG pathway dpu00999
Organism: Deinococcus puniceus (Prokaryotes > Bacteria > Deinococcota > Deinococcus)
Projected from a reference pathway through KEGG orthologs, so not all of it need apply to this organism.
Class: Metabolism > Biosynthesis of other secondary metabolites

[Reactions]
  L-Methionine => S-Adenosyl-L-methionine. Orthophosphate + Diphosphate + S-Adenosyl-L-methionine <=> ATP + L-Methionine + H2O (R00177, EC 2.5.1.6). Catalysed by S-adenosylmethionine synthetase: SU48_10885.
  cis-beta-D-Glucosyl-2-hydroxycinnamate => cis-2-Hydroxycinnamate. cis-beta-D-Glucosyl-2-hydroxycinnamate + H2O <=> cis-2-Hydroxycinnamate + D-Glucose (R04998, EC 3.2.1.21). Catalysed by beta-glucosidase: SU48_13250.
